Lelliottia_amnigena_S20_bc20_testmultiplegenomes (TheMEMOLab/SalmonMicrobialGenomeAtlas_SMGA): Glycerophospholipid metabolism
Organism: Lelliottia amnigena
5 reactions and 12 genes.
The model file names no subsystems; reactions are grouped by the subsystem or pathway that their identifiers have in BiGG, VMH, KEGG or MetaCyc, so a group may be only a fragment of its pathway.

- H2O + Sn-Glycero-3-phosphocholine → H+ + Glycerol 3-phosphate + Choline in the cytosol. sn Glycero 3 phosphocholine glycerophosphohydrolase (EC 3.1.4.2, 3.1.4.46), encoded by Lelliottia_amnigena_S20_bc20__testmultiplegenomes.RAST.CDS.3747.
- NAD+ + Glycerol 3-phosphate ⇌ H+ + NADH + Dihydroxyacetone phosphate in the cytosol. sn Glycerol 3 phosphate NAD plus 2 oxidoreductase (EC 1.1.1.8, 1.1.1.94), encoded by Lelliottia_amnigena_S20_bc20__testmultiplegenomes.RAST.CDS.4548 or Lelliottia_amnigena_S20_bc20__testmultiplegenomes.RAST.CDS.4549.
- NADP+ + Glycerol 3-phosphate ⇌ H+ + NADPH + Dihydroxyacetone phosphate in the cytosol. sn Glycerol 3 phosphate NADP plus 2 oxidoreductase (EC 1.1.1.94), encoded by Lelliottia_amnigena_S20_bc20__testmultiplegenomes.RAST.CDS.4549 or Lelliottia_amnigena_S20_bc20__testmultiplegenomes.RAST.CDS.4548.
- H+ + FAD + Glycerol 3-phosphate ⇌ FADH2 + Dihydroxyacetone phosphate in the cytosol. sn Glycerol 3 phosphate acceptor 2 oxidoreductase (EC 1.1.5.3, 1.1.99.5), encoded by (Lelliottia_amnigena_S20_bc20__testmultiplegenomes.RAST.CDS.1221 or Lelliottia_amnigena_S20_bc20__testmultiplegenomes.RAST.CDS.1222 or Lelliottia_amnigena_S20_bc20__testmultiplegenomes.RAST.CDS.1219 or Lelliottia_amnigena_S20_bc20__testmultiplegenomes.RAST.CDS.1220) or (Lelliottia_amnigena_S20_bc20__testmultiplegenomes.RAST.CDS.1218 or Lelliottia_amnigena_S20_bc20__testmultiplegenomes.RAST.CDS.1217) or (Lelliottia_amnigena_S20_bc20__testmultiplegenomes.RAST.CDS.3704 or Lelliottia_amnigena_S20_bc20__testmultiplegenomes.RAST.CDS.3705 or Lelliottia_amnigena_S20_bc20__testmultiplegenomes.RAST.CDS.3706).
- H2O + Sn-Glycero-3-phosphoethanolamine → H+ + Glycerol 3-phosphate + Ethanolamine in the cytosol. sn Glycero 3 phosphoethanolamine glycerophosphohydrolase (EC 3.1.4.2, 3.1.4.46), encoded by Lelliottia_amnigena_S20_bc20__testmultiplegenomes.RAST.CDS.3747.